NAD Metabolism in Vibrio ezurae NBRC 102218
Subsystem of EMBL GEMs Vibrio ezurae NBRC 102218, a genome-scale metabolic model of Vibrio ezurae NBRC 102218. It holds 5 reactions and 2 genes.
The model file names no subsystems; reactions are grouped by the subsystem or pathway that their identifiers have in BiGG, VMH, KEGG or MetaCyc, so a group may be only a fragment of its pathway.

- ATP + Deamino-NAD+ + L-Glutamine + H2O => AMP + L-Glutamate + H+ + Nicotinamide adenine dinucleotide + Diphosphate in the cytosol. Nicotinate-mononucleotide adenylyltransferase (EC 6.3.5.1), encoded by WP_021713515.1.
- H2O + NMN => Phosphate + N Ribosylnicotinamide C11H15N2O5 in the cytosol. Nicotinamide ribonucleotide phosphohydrolase (EC 3.1.3.5), encoded by WP_021711967.1.
- Phosphate + N Ribosylnicotinamide C11H15N2O5 <=> H+ + Nicotinamide + Alpha-D-Ribose 1-phosphate in the cytosol. Purine nucleoside phosphorylase (EC 2.4.2.1), no gene assigned.
- H+ + Nicotinate + Alpha-D-Ribose 1-phosphate => Phosphate + Nicotinate D-ribonucleoside in the cytosol. Nucleotide phosphatase (EC 2.4.2.1), no gene assigned.
- ATP + Nicotinate D-ribonucleoside => ADP + H+ + Nicotinate D-ribonucleotide in the cytosol. Nicotinate D-ribonucleotide synthase (ATP) (EC 2.7.1.173), encoded by WP_021711967.1.